Folate Metabolism in Clostridium felsineum DSM 794
Subsystem of EMBL GEMs Clostridium felsineum DSM 794, a genome-scale metabolic model of Clostridium felsineum DSM 794. It holds 8 reactions and 8 genes.
The model file names no subsystems; reactions are grouped by the subsystem or pathway that their identifiers have in BiGG, VMH, KEGG or MetaCyc, so a group may be only a fragment of its pathway.

1. Folate reductase, EC 1.5.1.3
   Nicotinamide adenine dinucleotide phosphate - reduced + Folate -> 7,8-Dihydrofolate + Nicotinamide adenine dinucleotide phosphate  (cytosol)
   Genes: WP_077895362.1

2. Formate-tetrahydrofolate ligase, EC 6.3.4.3
   ATP + Formate + 5,6,7,8-Tetrahydrofolate -> 10-Formyltetrahydrofolate + ADP + Phosphate  (cytosol)
   Genes: WP_077893397.1

3. Methenyltetrahydrofolate cyclohydrolase, EC 3.5.4.9
   H2O + 5,10-Methenyltetrahydrofolate <-> 10-Formyltetrahydrofolate + H+  (cytosol)
   Genes: WP_077892905.1 or WP_077893397.1 or WP_077894026.1

4. Glycolaldehyde dehydrogenase, EC 1.2.1.21
   Glycolaldehyde + H2O + Nicotinamide adenine dinucleotide -> Glycolate + 2 H+ + Nicotinamide adenine dinucleotide - reduced  (cytosol)
   Genes: WP_077892962.1 or WP_077895165.1

5. 2-amino-4-hydroxy-6-hydroxymethyldihydropteridine diphosphokinase
   ATP + 2 Amino 4 hydroxy 6 hydroxymethyl 7 8 dihydropteridine -> AMP + H+ + 2 Amino 4 hydroxy 6 hydroxymethyl 7 8 dihydropteridine diphosphate  (cytosol)
   Genes: WP_077835305.1

6. Dihydropteroate synthase, EC 2.5.1.15
   4-Aminobenzoate + 2 Amino 4 hydroxy 6 hydroxymethyl 7 8 dihydropteridine diphosphate -> Dihydropteroate + Diphosphate  (cytosol)

7. Methylenetetrahydrofolate dehydrogenase (NADP), EC 1.5.1.5
   5,10-Methylenetetrahydrofolate + Nicotinamide adenine dinucleotide phosphate <-> 5,10-Methenyltetrahydrofolate + Nicotinamide adenine dinucleotide phosphate - reduced  (cytosol)
   Genes: WP_077894026.1

8. 5 10 methylenetetrahydrofolatereductase  NADPH, EC 1.5.1.20
   2 H+ + 5,10-Methylenetetrahydrofolate + Nicotinamide adenine dinucleotide phosphate - reduced -> 5-Methyltetrahydrofolate + Nicotinamide adenine dinucleotide phosphate  (cytosol)
   Genes: WP_077893682.1

Genes: WP_077895362.1, WP_077893397.1, WP_077892962.1, WP_077895165.1, WP_077835305.1, WP_077892905.1, WP_077894026.1, WP_077893682.1